One subsystem of EMBL GEMs Marinobacter santoriniensis NKSG1, a genome-scale metabolic model of Marinobacter santoriniensis NKSG1: 69 reactions and 67 genes.
The model file names no subsystems; reactions are grouped by the subsystem or pathway that their identifiers have in BiGG, VMH, KEGG or MetaCyc, so a group may be only a fragment of its pathway.

reaction | equation | compartment | EC | gene rule | PMID
2hh24dd hydratase | H2O + 2-Hydroxyhepta-2-4-dienedioate => 2,4-Dihydroxyhept-2-enedioate | cytosol | - | WP_008939181.1 | -
2,4-dihydroxyhept-2-ene-1,7-dioic acid aldolase | 2,4-Dihydroxyhept-2-enedioate => Pyruvate + Succinic semialdehyde | cytosol | 4.1.2.52 | WP_008939182.1 | -
Methylisocitrate lyase | Methylisocitrate <=> Pyruvate + Succinate | cytosol | 4.1.3.30 | WP_008938549.1 | -
3-oxoacid CoA-transferase (Succinyl-CoA: 3-methylbutanoate) | Succinyl-CoA + 3-Methylbutanoic acid <=> Succinate + Isovaleryl-CoA | cytosol | - | WP_008937387.1 | -
4-methyl-2-oxopentaoate dehydrogenase (ferredoxin) | 4-Methyl-2-oxopentanoate + CoA + Ferredoxin (oxidized form 4:2) <=> CO2 + H+ + Isovaleryl-CoA + Ferredoxin (reduced form 4:2) | cytosol | - | - | -
3-methyl-2-oxopentanoate dehydrogenase (ferredoxin) | (S)-3-Methyl-2-oxopentanoate + CoA + Ferredoxin (oxidized form 4:2) <=> CO2 + H+ + 2-Methylbutanoyl-CoA + Ferredoxin (reduced form 4:2) | cytosol | - | - | -
Propanoyl-CoA: succinate CoA-transferase | Propanoyl-CoA + Succinate => Propionate (n-C3:0) + Succinyl-CoA | cytosol | 2.8.3.1 | WP_008939899.1 | -
Acetate-CoA ligase (ADP-forming) | ATP + CoA + Propionate (n-C3:0) => ADP + Phosphate + Propanoyl-CoA | cytosol | 6.2.1.13 | WP_008937455.1 | -
2-methylcitrate synthase | H2O + Oxaloacetate + Propanoyl-CoA => 2-Methylcitrate + CoA + H+ | cytosol | 2.3.3.5 | WP_008938548.1 | -
2-methylcitrate dehydratase | 2-Methylcitrate => Cis-2-Methylaconitate + H2O | cytosol | 4.2.1.79 | WP_008938545.1 | -
2-methylisocitrate dehydratase | Cis-2-Methylaconitate + H2O <=> Methylisocitrate | cytosol | 4.2.1.99 | WP_008938547.1 or WP_008938706.1 or WP_008939766.1 | -
Phosphate acetyltransferase | Phosphate + Propanoyl-CoA => CoA + Propanoyl phosphate | cytosol | 2.3.1.8 | WP_008938162.1 | -
Propionate kinase | ADP + Propanoyl phosphate <=> ATP + Propionate (n-C3:0) | cytosol | 2.7.2.15 | WP_008938163.1 | -
3-hydroxycinnamate hydroxylase | 3-hydroxycinnamic acid + H+ + NADH + O2 => 2,3-dihydroxicinnamic acid + H2O + NAD+ | cytosol | 1.14.13.127 | WP_008939190.1 | -
2,3-dihydroxycinnamate 1,2-dioxygenase | 2,3-dihydroxicinnamic acid + O2 => H+ + 2-hydroxy-6-ketononatrienedioate | cytosol | 1.13.11.16 | - | -
2-hydroxy-6-ketononotrienedioate hydrolase | H2O + 2-hydroxy-6-ketononatrienedioate => Fumarate + H+ + 2-Oxopent-4-enoate | cytosol | 3.7.1.14 | WP_008939656.1 | -
2-oxopent-4-enoate hydratase | H2O + 2-Oxopent-4-enoate => 4-Hydroxy-2-oxopentanoate | cytosol | 4.2.1.80 | WP_008939181.1 | -
5-dehydro-D-gluconate reductase | 5-Dehydro-D-gluconate + H+ + NADPH <=> D-Gluconate + NADP+ | cytosol | 1.1.1.69 | WP_008940314.1 | -
Arabinose-5-phosphate isomerase | D-Ribulose 5-phosphate <=> D-Arabinose 5-phosphate | cytosol | 5.3.1.13 | WP_008938941.1 or WP_040886627.1 | -
N-acetylmuramate 6-phosphate hydrolase | N-acetylmuramate 6-phosphate + H2O => N-Acetyl-D-glucosamine 6-phosphate + D-Lactate | cytosol | 4.2.1.126 | - | -
Alcohol dehydrogenase (methanol) | Methanol + NAD+ <=> Formaldehyde + H+ + NADH | cytosol | 1.1.1.244 | WP_008939520.1 | -
Alcohol dehydrogenase (glycerol) | D-Glyceraldehyde + H+ + NADH <=> Glycerol + NAD+ | cytosol | 1.1.1.72 | WP_008938070.1 or WP_008940391.1 | -
Glycerol kinase | ATP + Glycerol => ADP + Glycerol 3-phosphate + H+ | cytosol | 2.7.1.30 | WP_008937393.1 | -
Glycerol-3-phosphate dehydrogenase (NADP) | Glycerol 3-phosphate + NADP+ <=> Dihydroxyacetone phosphate + H+ + NADPH | cytosol | 1.1.1.94 | WP_008938386.1 | -
Alcohol dehydrogenase (butanol) | NAD+ + Butanol <=> Butanal + H+ + NADH | cytosol | 1.1.1, 1.1.1.- | WP_008938070.1 or WP_008939520.1 | -
Aldehyde dehydrogenase (acetaldehyde, NAD) | Acetaldehyde + H2O + NAD+ => Acetate + 2 H+ + NADH | cytosol | 1.2.1.5 | WP_008939527.1 | -
Aldehyde dehydrogenase (acetaldehyde, NADP) | Acetaldehyde + H2O + NADP+ => Acetate + 2 H+ + NADPH | cytosol | 1.2.1.5 | WP_008939527.1 | -
Aldehyde dehydrogenase (propanal, NADP) | H2O + NADP+ + Propanal => 2 H+ + NADPH + Propionate (n-C3:0) | cytosol | - | WP_008939527.1 | -
L-fucose isomerase | D Arabinose <=> D-Ribulose | cytosol | 5.3.1.3 | WP_008937662.1 | -
Arginine deiminase | L-Arginine + H2O => L-Citrulline + Ammonium | cytosol | 3.5.3.6 | WP_008940074.1 | -
3,5-cyclic-nucleotide phosphodiesterase | H2O + Cyclic diguanosine monophosphate => H+ + 5-Phosphoguanylyl(3->5)guanosine | cytosol | - | WP_008937366.1 or WP_008937451.1 or WP_008937621.1 or WP_008937668.1 or WP_008938741.1 or WP_008938826.1 or WP_008939422.1 or WP_008939859.1 or WP_008940371.1 or WP_040886962.1 | -
Beta-fructofuranosidase | H2O + Sucrose 6-phosphate => D-Fructose + D-Glucose 6-phosphate | cytosol | 3.2.1.26 | - | -
Hexokinase (D-fructose:ATP) | ATP + D-Fructose => ADP + D-Fructose 6-phosphate + H+ | cytosol | 2.7.1.4 | WP_008938743.1 | -
Mannose-6-phosphate isomerase | D-Mannose 6-phosphate <=> D-Fructose 6-phosphate | cytosol | 5.3.1.8 | WP_008940742.1 | -
Phosphoglucomutase | D-Glucose 1-phosphate <=> D-Glucose 6-phosphate | cytosol | 5.4.2.5 | WP_008940508.1 | -
Formyl-CoA Transferase | Formyl-CoA + Oxalate <=> Formate + Oxalyl-CoA | cytosol | 2.8.3.16 | WP_040886589.1 | -
Fructose-1-phosphate kinase | ATP + D-Fructose 1-phosphate => ADP + D-Fructose 1,6-bisphosphate + H+ | cytosol | 2.7.1.56 | WP_008938099.1 | -
Hydroxypyruvate isomerase | Hydroxypyruvate <=> 2-Hydroxy-3-oxopropanoate | cytosol | 5.3.1.22 | WP_008939808.1 | -
Tartronate semialdehyde reductase | 2-Hydroxy-3-oxopropanoate + H+ + NADH <=> (R)-Glycerate + NAD+ | cytosol | 1.1.1.60 | WP_008939809.1 | -
Hydroxypyruvate reductase (NADH) | H+ + Hydroxypyruvate + NADH => (R)-Glycerate + NAD+ | cytosol | 1.1.1.81 | WP_008939306.1 | -
Lactaldehyde dehydrogenase | H2O + L-Lactaldehyde + NAD+ => 2 H+ + L-Lactate + NADH | cytosol | 1.2.1.22 | WP_008940391.1 | -
Lacaldehyde reductase (S-propane-1,2-diol forming) | H+ + L-Lactaldehyde + NADH <=> (S)-Propane-1,2-diol + NAD+ | cytosol | 1.1.1.77 | WP_008938070.1 | -
Malate decarboxylating oxidoreductase (decarboxylating) | D-Malate + NAD+ => CO2 + NADH + Pyruvate | cytosol | 1.1.1.83 | WP_008937462.1 | -
Phenylacetate-CoA ligase | ATP + CoA + Phenylacetic acid => AMP + Phenylacetyl-CoA + Diphosphate | cytosol | 6.2.1.30 | WP_008937234.1 or WP_008938514.1 | -
Ring 1,2-phenylacetyl-CoA epoxidase (NADPH) | H+ + NADPH + O2 + Phenylacetyl-CoA => H2O + NADP+ + Ring 1,2-epoxyphenylacetyl-CoA | cytosol | - | - | -
Ring 1,2-epoxyphenylacetyl-CoA isomerase (oxepin-CoA forming) | Ring 1,2-epoxyphenylacetyl-CoA <=> 2-oxepin-2(3H)-ylideneacetyl-CoA | cytosol | - | WP_008937238.1 | -
Oxepin-CoA hydrolase/ 3-oxo-5,6-dehydrosuberyl-CoA semialdehyde dehydrogenase (NADP+) | 2-oxepin-2(3H)-ylideneacetyl-CoA + 2 H2O + NADP+ => 3-oxo-5,6-dehydrosuberyl-CoA + 2 H+ + NADPH | cytosol | - | WP_008938485.1 | -
3-oxo-5,6-dehydrosuberyl-CoA thiolase | 3-oxo-5,6-dehydrosuberyl-CoA + CoA => 2,3-dehydroadipyl-CoA + Acetyl-CoA | cytosol | 2.3.1.223 | WP_008937238.1 and WP_040886492.1 | -
2,3-dehydroadipyl-CoA hydratase | 2,3-dehydroadipyl-CoA + H2O <=> (3S)-3-Hydroxyadipyl-CoA | cytosol | 4.2.1.17 | WP_008937532.1 | -
3-hydroxyadipyl-CoA dehydrogenase (NAD+) | (3S)-3-Hydroxyadipyl-CoA + NAD+ <=> H+ + NADH + 3-Oxoadipyl-CoA | cytosol | 1.1.1.35 | - | -
Acetyl-CoA:acetoacetyl-CoA transferase | Acetoacetate + Acetyl-CoA => Acetoacetyl-CoA + Acetate | cytosol | 2.8.3.8 | WP_008939921.1 and WP_008939922.1 | -
Acetyl-CoA:butyrate-CoA transferase | Acetyl-CoA + Butyrate (n-C4:0) => Acetate + Butanoyl-CoA | cytosol | 2.8.3.8 | WP_008939921.1 and WP_008939922.1 | -
Acetyl-CoA:hexanoate-CoA transferase | Acetyl-CoA + Hexanoate (n-C6:0) => Acetate + Hexanoyl-CoA (n-C6:0CoA) | cytosol | 2.8.3.8 | WP_008939921.1 and WP_008939922.1 | -
Phosphoglycolate phosphatase | 2-Phosphoglycolate + H2O => Glycolate + Phosphate | cytosol | 3.1.3.18 | WP_008939354.1 or WP_008939632.1 or WP_040886625.1 | -
Glycolate oxidase | Glycolate + Ubiquinone-8 => Glyoxylate + Ubiquinol-8 | cytosol | - | (WP_008939436.1 and WP_040886884.1) or (WP_008939434.1 and WP_008939436.1 and WP_040886884.1) | -
Glycolate oxidase | Glycolate + Menaquinone 8 => Glyoxylate + Menaquinol 8 | cytosol | - | (WP_008939436.1 and WP_040886884.1) or (WP_008939434.1 and WP_008939436.1 and WP_040886884.1) | -
Glycolate oxidase | 2-Demethylmenaquinone 8 + Glycolate => 2-Demethylmenaquinol 8 + Glyoxylate | cytosol | - | (WP_008939436.1 and WP_040886884.1) or (WP_008939434.1 and WP_008939436.1 and WP_040886884.1) | -
Phosphomannomutase | D-Mannose 1-phosphate <=> D-Mannose 6-phosphate | cytosol | 5.4.2.8 | WP_008939668.1 or WP_008940508.1 | -
Phosphopentomutase | Alpha-D-Ribose 1-phosphate <=> Alpha-D-Ribose 5-phosphate | cytosol | 5.4.2, 5.4.2.2, 5.4.2.7 | WP_008940508.1 | -
UDPglucose 4-epimerase | UDPglucose <=> UDPgalactose | cytosol | 5.1.3.2 | WP_008938166.1 or WP_008938299.1 or WP_008938508.1 or WP_008938589.1 or WP_008938887.1 | -
Amylomaltase (maltotriose) | Maltose + Maltotriose => D-Glucose + Maltotetraose | cytosol | 2.4.1.25 | WP_008938335.1 | -
Amylomaltase (maltotetraose) | Maltose + Maltotetraose => D-Glucose + Maltopentaose | cytosol | 2.4.1.25 | WP_008938335.1 | -
Amylomaltase (maltopentaose) | Maltose + Maltopentaose => D-Glucose + Maltohexaose | cytosol | 2.4.1.25 | WP_008938335.1 | -
Amylomaltase (maltohexaose) | Maltose + Maltohexaose => D-Glucose + Maltoheptaose | cytosol | 2.4.1.25 | WP_008938335.1 | -
Maltooligosyltrehalose synthase (maltoheptaose) | Maltoheptaose => Maltopentaosyltrehalose | cytosol | - | - | -
Maltooligosyltrehalose trehalohydrolase (maltopentaosyltrehalose) | H2O + Maltopentaosyltrehalose => Maltopentaose + Trehalose | cytosol | - | - | -
Maltooligosyltrehalose synthase (maltopentaose) | Maltopentaose => Maltotriosyltrehalose | cytosol | - | - | -
Maltooligosyltrehalose trehalohydrolase (maltotriosyltrehalose) | H2O + Maltotriosyltrehalose => Maltotriose + Trehalose | cytosol | - | - | -
Maltose trehalose isomerase | Trehalose <=> Maltose | cytosol | 5.4.99.16 | WP_008937757.1 | -

Genes: WP_008939181.1, WP_008939190.1, WP_008940314.1, WP_008938941.1, WP_040886627.1, WP_008939921.1, WP_008939922.1, WP_008937455.1, WP_008939520.1, WP_008938070.1, WP_008940391.1, WP_008939527.1, WP_008938335.1, WP_008937662.1, WP_008940074.1, WP_008937366.1, WP_008937451.1, WP_008937621.1, WP_008937668.1, WP_008938741.1, WP_008938826.1, WP_008939422.1, WP_008939859.1, WP_008940371.1, WP_040886962.1, WP_008937532.1, WP_008939182.1, WP_040886589.1, WP_008938099.1, WP_008938386.1, WP_008939436.1, WP_040886884.1, WP_008939434.1, WP_008937393.1, WP_008938743.1, WP_008939656.1, WP_008939808.1, WP_008939306.1, WP_008937462.1, WP_008940742.1, WP_008938545.1, WP_008938549.1, WP_008938548.1, WP_008938547.1, WP_008938706.1, WP_008939766.1, WP_008937757.1, WP_008937387.1, WP_008938485.1, WP_008937238.1, WP_040886492.1, WP_008937234.1, WP_008938514.1, WP_008939354.1, WP_008939632.1, WP_040886625.1, WP_008940508.1, WP_008939668.1, WP_008938163.1, WP_008939899.1, WP_008938162.1, WP_008939809.1, WP_008938166.1, WP_008938299.1, WP_008938508.1, WP_008938589.1, WP_008938887.1

Subsystem: Alternate Carbon Metabolism